3',5'-cyclic di-GMP biosynthesis in Shimwellia blattae DSM 4481 = NBRC 105725

Class: Purine metabolism. Proteins placed by automatic annotation (unreviewed entries).

Member: diguanylate cyclase (EC 2.7.7.65). Genes: yedQ (EBL_c15390, I2B7Y2)
  2 GTP = 3',3'-c-di-GMP + 2 diphosphate [RHEA:24898]
